Unassigned in Clostridium colicanis 209318
Subsystem of AGORA2 Clostridium colicanis 209318, a genome-scale metabolic model of Clostridium colicanis 209318, version 2.01. It holds 3 reactions and 2 genes.

- ATP + D-glycerate -> 3-Phospho-D-glycerate + ADP + H+ in the cytosol. ATP:(R)-Glycerate 3-Phosphotransferase Ec:2.7.1.31, encoded by HMPREF1092_RS06465. MetaNetX MNXR2756.
- Isocitrate + NADP+ <-> oxalatosuccinate(3-) + H+ + NADPH in the cytosol. Isocitrate:NADP+ Oxidoreductase (Decarboxylating) Ec:1.1.1.42, encoded by HMPREF1092_RS02880. KEGG R01899; MetaNetX MNXR105340.
- oxalatosuccinate(3-) + H+ -> 2-Oxoglutarate + CO2 in the cytosol. Oxalosuccinate:NADP+ Oxidoreductase (Decarboxylating) Ec:1.1.1.42, encoded by HMPREF1092_RS02880. KEGG R00268; MetaNetX MNXR105305.